One subsystem of EMBL GEMs Legionella gratiana Lyon 8420412, a genome-scale metabolic model of Legionella gratiana Lyon 8420412: 3 reactions and 1 gene.
The model file names no subsystems; reactions are grouped by the subsystem or pathway that their identifiers have in BiGG, VMH, KEGG or MetaCyc, so a group may be only a fragment of its pathway.

reaction | equation | compartment | EC | gene rule | PMID
Mevalonate kinase  ctp | CTP + R Mevalonate → CDP + H+ + R 5 Phosphomevalonate | cytosol | 2.7.1.36 | - | -
Phosphomevalonate kinase | ATP + R 5 Phosphomevalonate → ADP + R 5 Diphosphomevalonate | cytosol | 2.7.4.2 | - | -
Diphosphomevalonate decarboxylase | ATP + R 5 Diphosphomevalonate → ADP + CO2 + Isopentenyl diphosphate + Phosphate | cytosol | 4.1.1.33 | WP_058498957.1 | -

Subsystem: Sterol Biosynthesis